# Protein export - Hirundo rustica (Barn swallow)
KEGG pathway hrt03060
Organism: Hirundo rustica (Barn swallow) (Eukaryotes > Animals > Birds > Passeriformes)
Genes are placed on KEGG's reference pathway by orthology. The organism may not use every step.
Class: Genetic Information Processing > Folding, sorting and degradation

Genes:
* GET3 (120748311): ATPase GET3 [K01551; EC 7.3.2.7, 7.3.-.-]
* SRP14 (120754787): signal recognition particle subunit SRP14 [K03104]
* SRP19 (120765867): signal recognition particle subunit SRP19 [K03105]
* 120754476: signal recognition particle subunit SRP54 [K03106; EC 3.6.5.4]
* SRP68 (120761014): signal recognition particle subunit SRP68 [K03107]
* SRP72 (120752701): signal recognition particle subunit SRP72 [K03108]
* SRP9 (120750901): signal recognition particle subunit SRP9 [K03109]
* SEC61G (120760846): protein transport protein Sec61 subunit gamma isoform X1 [K07342]
* SEC61B (120754089): protein transport protein Sec61 subunit beta [K09481]
* HSPA5 (120761910): endoplasmic reticulum chaperone BiP [K09490; EC 5.6.1.10]
* SEC63 (120750314): translocation protein SEC63 [K09540]
* IMMP1L (120753980): mitochondrial inner membrane protease subunit 1 [K09647; EC 3.4.21.-]
* IMMP2L (120751747): mitochondrial inner membrane protease subunit 2 [K09648; EC 3.4.21.-]
* SEC61A2 (120751620): protein transport protein Sec61 subunit alpha [K10956]
* SEC61A1 (120758227): protein transport protein Sec61 subunit alpha [K10956]
* SRPRB (131378612): signal recognition particle receptor subunit beta [K12272]
* SEC62 (120757048): translocation protein SEC62 [K12275]
* SPCS1 (120758114): signal peptidase complex subunit 1 [K12946; EC 3.4.-.-]
* SPCS2 (120765244): signal peptidase complex subunit 2 [K12947; EC 3.4.-.-]
* SPCS3 (120752845): signal peptidase complex subunit 3 [K12948; EC 3.4.-.-]
* SEC11A (120758666): signal peptidase I [K13280; EC 3.4.21.89]
* SEC11C (120765185): signal peptidase I [K13280; EC 3.4.21.89]
* SRPRA (120762561): signal recognition particle receptor subunit alpha [K13431]
* SGTA (120763334): small glutamine-rich tetratricopeptide repeat-containing protein alpha [K16365]
* GET1 (120748919): guided entry of tail-anchored proteins factor 1 [K22384]
* GET4 (120759491): Golgi to ER traffic protein 4 homolog isoform X1 [K23387]
* TMEM208 (120757666): SRP-independent targeting protein 2 [K27164]
